One subsystem of EMBL GEMs Amycolatopsis halophila YIM 93223, a genome-scale metabolic model of Amycolatopsis halophila YIM 93223: 12 reactions and 7 genes.
The model file names no subsystems; reactions are grouped by the subsystem or pathway that their identifiers have in BiGG, VMH, KEGG or MetaCyc, so a group may be only a fragment of its pathway.

1. Palmitoyl CoA desaturase  n C160CoA   n C161CoA, EC 1.14.19.1
   H+ + NADPH + O2 + Palmitoyl-CoA (n-C16:0CoA) -> 2 H2O + Hexadecenoyl-CoA (n-C16:1CoA) + NADP+  (cytosol)
   Genes: WP_084037473.1

2. FAO10
   ATP + 9 CoA + 7 FAD + 8 H2O + 8 NAD+ + Octadecenoate (n-C18:1) -> 9 Acetyl-CoA + AMP + 7 FADH2 + 8 H+ + 8 NADH + Diphosphate  (cytosol)
   Genes: WP_034270198.1 and WP_034270200.1 and WP_034270427.1 and WP_084036788.1

3. FAO11
   ATP + 8 CoA + 6 FAD + 7 H2O + Hexadecenoate (n-C16:1) + 7 NAD+ -> 8 Acetyl-CoA + AMP + 6 FADH2 + 7 H+ + 7 NADH + Diphosphate  (cytosol)
   Genes: WP_034270198.1 and WP_034270200.1 and WP_034270427.1 and WP_084036788.1

4. Fatty acid synthase  n C140, EC 2.3.1.85
   Dodecanoate (n-C12:0) + 3 H+ + Malonyl-CoA + 2 NADPH -> CO2 + CoA + H2O + 2 NADP+ + Tetradecanoate (n-C14:0)  (cytosol)
   Genes: WP_034273217.1

5. Fatty acid oxidation (tetradecanoate)
   ATP + 7 CoA + 6 FAD + 6 H2O + 6 NAD+ + Tetradecanoate (n-C14:0) -> 7 Acetyl-CoA + AMP + 6 FADH2 + 6 H+ + 6 NADH + Diphosphate  (cytosol)
   Genes: WP_034270198.1 and WP_034270200.1 and WP_034270427.1 and WP_084036788.1

6. Malonyl-CoA Decarboxylase cytoplasmic, EC 4.1.1.9
   H+ + Malonyl-CoA -> Acetyl-CoA + CO2  (cytosol)
   Genes: WP_034271720.1

7. PLCD
   H2O + Phosphatidyl 1D myo inositol -> 1,2-Diacyl-sn-glycerol (dihexadecanoyl, n-C16:0) + H+ + 1D-myo-Inositol 1-phosphate  (cytosol)

8. PLIPA1E160, EC 3.1.1.32
   H2O + Phosphatidylethanolamine (dihexadecanoyl, n-C16:0) -> 2-Acyl-sn-glycero-3-phosphoethanolamine (n-C16:0) + H+ + Hexadecanoate (n-C16:0)  (cytosol)

9. Fatty acid oxidation (n-C16:0)
   ATP + 8 CoA + 7 FAD + 7 H2O + Hexadecanoate (n-C16:0) + 7 NAD+ -> 8 Acetyl-CoA + AMP + 7 FADH2 + 7 H+ + 7 NADH + Diphosphate  (cytosol)
   Genes: WP_034270198.1 and WP_034270200.1 and WP_034270427.1 and WP_084036788.1

10. PLIPA1E180, EC 3.1.1.32
   H2O + Phosphatidylethanolamine (dioctadecanoyl, n-C18:0) -> 2-Acyl-sn-glycero-3-phosphoethanolamine (n-C18:0) + H+ + Octadecanoate (n-C18:0)  (cytosol)

11. Fatty acid oxidation (octadecanoate)
   ATP + 9 CoA + 8 FAD + 8 H2O + 8 NAD+ + Octadecanoate (n-C18:0) -> 9 Acetyl-CoA + AMP + 8 FADH2 + 8 H+ + 8 NADH + Diphosphate  (cytosol)
   Genes: WP_034270198.1 and WP_034270200.1 and WP_034270427.1 and WP_084036788.1

12. FAS200
   3 H+ + Malonyl-CoA + 2 NADPH + Octadecanoate (n-C18:0) -> CO2 + CoA + H2O + 2 NADP+ + Arachidic acid  (cytosol)

Genes: WP_084037473.1, WP_034270198.1, WP_034270200.1, WP_034270427.1, WP_084036788.1, WP_034273217.1, WP_034271720.1

Subsystem: Fatty Acid Metabolism